Pathway: Various types of N-glycan biosynthesis - Lupinus angustifolius (narrow-leaved blue lupine)
KEGG pathway lang00513
Organism: Lupinus angustifolius (narrow-leaved blue lupine) (Eukaryotes > Plants > Eudicots > Pea family)
Genes are placed on KEGG's reference pathway by orthology. The organism may not use every step.
Class: Metabolism > Glycan biosynthesis and metabolism

Reactions
- (Glc)3 (GlcNAc)2 (Man)9 (PP-Dol)1 + Protein asparagine => Dolichyl diphosphate + (Glc)3 (GlcNAc)2 (Man)9 (Asn)1. Protein asparagine + G00008 <=> Dolichyl diphosphate + G00009 (R05976, EC 2.4.99.18). Catalysed by dolichyl-diphosphooligosaccharide---protein glycosyltransferase: 109358228, 109357916, 109351347, 109342972, 109343107, 109347702; dolichyl-diphosphooligosaccharide---protein glycosyltransferase subunit 1 (ribophorin I): 109336740, 109354555, 109328199; dolichyl-diphosphooligosaccharide---protein glycosyltransferase subunit 2 (ribophorin II): 109360793, 109336283; dolichyl-diphosphooligosaccharide---protein glycosyltransferase subunit DAD1/OST2: 109333087, 109333088, 109349073, 109331313; dolichyl-diphosphooligosaccharide---protein glycosyltransferase subunit DDOST/WBP1: 109325767, 109351516; dolichyl-diphosphooligosaccharide---protein glycosyltransferase subunit MAGT1/TUSC3: 109354812, 109354824, 109346438; oligosaccharyltransferase complex subunit OSTC: 109338375; transmembrane protein 258: 109362539, 109347456.
- (GlcNAc)2 (Man)9 (Asn)1 => (GlcNAc)2 (Man)8 (Asn)1. H2O + G00011 <=> D-Mannose + G10694 (R06722, EC 3.2.1.209). Catalysed by endoplasmic reticulum Man9GlcNAc2 1,2-alpha-mannosidase: 109345269.
- (GlcNAc)2 (Man)8 (Asn)1 => (GlcNAc)2 (Man)5 (Asn)1. G10694 + 3 H2O <=> G00012 + 3 D-Mannose (R12479, EC 3.2.1.113). Catalysed by mannosyl-oligosaccharide alpha-1,2-mannosidase: 109347340, 109347365, 109335257, 109357110, 109362834.
- (GlcNAc)2 (Man)5 (Asn)1 => (GlcNAc)3 (Man)5 (Asn)1. UDP-N-acetyl-D-glucosamine + G00012 <=> UDP + G00013 (R05983, EC 2.4.1.101). Catalysed by alpha-1,3-mannosyl-glycoprotein beta-1,2-N-acetylglucosaminyltransferase: 109328357.
- (GlcNAc)3 (Man)5 (Asn)1 => (GlcNAc)3 (Man)3 (Asn)1. G00013 + 2 H2O <=> G00014 + 2 alpha-D-Mannose (R05984, EC 3.2.1.114). Catalysed by alpha-mannosidase II: 109335920, 109347307, 109347309.
- (GlcNAc)3 (Man)3 (Asn)1 => (GlcNAc)4 (Man)3 (Asn)1. UDP-N-acetyl-D-glucosamine + G00014 <=> UDP + G00015 (R05985, EC 2.4.1.143). Catalysed by alpha-1,6-mannosyl-glycoprotein beta-1,2-N-acetylglucosaminyltransferase: 109325898.
- (GlcNAc)4 (Man)3 (Asn)1 => (GlcNAc)4 (Man)3 (Xyl)1 (Asn)1. UDP-D-xylose + G00015 <=> UDP + G00179 (R06016, EC 2.4.2.38). Catalysed by glycoprotein 2-beta-D-xylosyltransferase: 109330108.
- (GlcNAc)4 (Man)3 (Xyl)1 (Asn)1 => (GlcNAc)4 (LFuc)1 (Man)3 (Xyl)1 (Asn)1. GDP-L-fucose + G00179 <=> GDP + G13056 (R09318, EC 2.4.1.214). Catalysed by glycoprotein 3-alpha-L-fucosyltransferase: 109331404, 109349444, 109333305.
- (GlcNAc)3 (LFuc)1 (Man)3 (Asn)1 => (GlcNAc)3 (LFuc)2 (Man)3. GDP-L-fucose + G10770 <=> GDP + G05477 (R11318, EC 2.4.1.214). Catalysed by glycoprotein 3-alpha-L-fucosyltransferase: 109331404, 109349444, 109333305.
- UDP-N-acetyl-D-glucosamine + N-Acetyl-D-glucosaminyldiphosphodolichol <=> UDP + N,N'-Chitobiosyldiphosphodolichol (R05970, EC 2.4.1.141). Catalysed by beta-1,4-N-acetylglucosaminyltransferase: 109349496; beta-1,4-N-acetylglucosaminyltransferase: 109343127, 109343128.
- GDP-D-mannose + N,N'-Chitobiosyldiphosphodolichol <=> GDP + G00003 (R05972, EC 2.4.1.142). Catalysed by beta-1,4-mannosyltransferase: 109340589.
- GDP-D-mannose + G00003 <=> GDP + G00004 (R05973, EC 2.4.1.132). Catalysed by alpha-1,3/alpha-1,6-mannosyltransferase: 109348100, 109357267.
- G00005 + GDP-D-mannose <=> G10526 + GDP (R06127, EC 2.4.1.131). Catalysed by alpha-1,2-mannosyltransferase: 109336738.
- G10526 + GDP-D-mannose <=> G00006 + GDP (R06128, EC 2.4.1.131). Catalysed by alpha-1,2-mannosyltransferase: 109336738.
- GDP-D-mannose + G00004 <=> GDP + G00005 (R06238, EC 2.4.1.257). Catalysed by alpha-1,3/alpha-1,6-mannosyltransferase: 109348100, 109357267.
- Dolichyl phosphate D-mannose + G00006 <=> Dolichyl phosphate + G10595 (R06258, EC 2.4.1.258). Catalysed by alpha-1,3-mannosyltransferase: 109331564, 109331577.
- Dolichyl phosphate D-mannose + G10596 <=> Dolichyl phosphate + G10597 (R06260, EC 2.4.1.260). Catalysed by alpha-1,6-mannosyltransferase: 109352550.
- Dolichyl phosphate D-mannose + G10597 <=> Dolichyl phosphate + G00007 (R06261, EC 2.4.1.261). Catalysed by alpha-1,2-mannosyltransferase: 109325797.

Interactions and regulation (reference wiring, genes placed by orthology)
- Key: -> activation, -| inhibition, => induced expression, =| repressed expression, --- binding, -+- dissociation, ..> indirect effect, -/- lost interaction, ... state change.
- 109345269 [MAN1B] is linked to 109347340 [MAN1A_C] group (109347340 [MAN1A_C], 109347365 [MAN1A_C], 109335257 [MAN1A_C], 109357110 [MAN1A_C], 109362834 [MAN1A_C]) (relation type not given)
- 109347340 [MAN1A_C] group is linked to 109328357 [MGAT1] (relation type not given)
- 109328357 [MGAT1] is linked to 109335920 [MAN2]/109347307 [MAN2]/109347309 [MAN2] (relation type not given)
- 109335920 [MAN2]/109347307 [MAN2]/109347309 [MAN2] is linked to 109325898 [MGAT2] (relation type not given)
- 109325898 [MGAT2] is linked to 109330108 [XYLT] (relation type not given)
- 109330108 [XYLT] is linked to 109331404 [glycoprotein 3-alpha-L-fucosyltransferase]/109349444 [glycoprotein 3-alpha-L-fucosyltransferase]/109333305 [glycoprotein 3-alpha-L-fucosyltransferase] (relation type not given)
- 109331404 [glycoprotein 3-alpha-L-fucosyltransferase]/109349444 [glycoprotein 3-alpha-L-fucosyltransferase]/109333305 [glycoprotein 3-alpha-L-fucosyltransferase] is linked to 109360877 [GALT1]/109356686 [GALT1] and 109357333 [HEXA_B] group (109357333 [HEXA_B], 109356492 [HEXA_B], 109354484 [HEXA_B], 109335391 [HEXA_B], 109354870 [HEXA_B], 109333874 [HEXA_B]) (relation type not given)
- 109360877 [GALT1]/109356686 [GALT1] is linked to 109335938 [FUT13] (relation type not given)
- 109335938 [FUT13] is linked to 109357333 [HEXA_B] group (relation type not given)

Other genes on the map
- 109360877: beta-1,3-galactosyltransferase GALT1-like [K14413; EC 2.4.1.-]
- 109356686: beta-1,3-galactosyltransferase GALT1-like [K14413; EC 2.4.1.-]
- 109335938: alpha-(1,4)-fucosyltransferase [K14412; EC 2.4.1.65]
- 109357333: beta-hexosaminidase 2-like [K12373; EC 3.2.1.52]
- 109356492: beta-hexosaminidase 1-like [K12373; EC 3.2.1.52]
- 109354484: beta-hexosaminidase 1-like [K12373; EC 3.2.1.52]
- 109335391: beta-hexosaminidase 1-like [K12373; EC 3.2.1.52]
- 109354870: beta-hexosaminidase 1-like [K12373; EC 3.2.1.52]
- 109333874: beta-hexosaminidase 2-like [K12373; EC 3.2.1.52]

Modules complete in this genome
- N-glycosylation by oligosaccharyltransferase (M00072)
